UDP-alpha-D-glucuronate biosynthesis in Seonamhaeicola algicola

Class: Nucleotide-sugar biosynthesis. Proteins placed by automatic annotation (unreviewed entries).

Sub-pathway: UDP-alpha-D-glucuronate from UDP-alpha-D-glucose
Step 1 of 1: UDP-glucose 6-dehydrogenase (EC 1.1.1.22). Genes: FUA26_06185 (A0A5C7AYT4)
  UDP-alpha-D-glucose + 2 NAD(+) + H2O = UDP-alpha-D-glucuronate + 2 NADH + 3 H(+) [RHEA:23596]
